L-serine biosynthesis in Shewanella livingstonensis

Class: Amino-acid biosynthesis. Proteins placed by automatic annotation (unreviewed entries).

Sub-pathway: L-serine from 3-phospho-D-glycerate
Step 1 of 3: phosphoglycerate dehydrogenase (EC 1.1.1.95); 2-oxoglutarate reductase (EC 1.1.1.399). Genes: EGC82_04325 (A0A3G8LRK7)
  (2R)-3-phosphoglycerate + NAD(+) = 3-phosphooxypyruvate + NADH + H(+) [RHEA:12641]
  (R)-2-hydroxyglutarate + NAD(+) = 2-oxoglutarate + NADH + H(+) [RHEA:49612]
Step 2 of 3: phosphoserine transaminase (EC 2.6.1.52). Genes: serC (EGC82_10535, A0A3G8LTR9)
  O-phospho-L-serine + 2-oxoglutarate = 3-phosphooxypyruvate + L-glutamate [RHEA:14329]
  4-(phosphooxy)-L-threonine + 2-oxoglutarate = (R)-3-hydroxy-2-oxo-4-phosphooxybutanoate + L-glutamate [RHEA:16573]
Step 3 of 3: phosphoserine phosphatase (EC 3.1.3.3). Genes: serB (EGC82_06725, A0A3G8LSB4)
  O-phospho-D-serine + H2O = D-serine + phosphate [RHEA:24873]
  O-phospho-L-serine + H2O = L-serine + phosphate [RHEA:21208]
